Organism: Ceratophyllum demersum
Source: MapMan bin assignment (PLAZA 5.0)

MUS81-dependent (2):
CDE01G0132, CDE07G0129

MUS81-independent (2):
CDE07G1176, CDE02G3320

Holliday junction resolvase (1):
CDE04G1904

Holliday junction resolvase (1):
CDE09G0818

MapMan bin: Cell cycle organisation > mitosis and meiosis > meiotic recombination > meiotic crossover > class II interference-insensitive crossover pathway
Identifier: 13.3.5.5.2
Parent bin: Cell cycle organisation > mitosis and meiosis > meiotic recombination > meiotic crossover
Child terms with annotated genes: Cell cycle organisation > mitosis and meiosis > meiotic recombination > meiotic crossover > class II interference-insensitive crossover pathway > MUS81-dependent pathway (2); Cell cycle organisation > mitosis and meiosis > meiotic recombination > meiotic crossover > class II interference-insensitive crossover pathway > MUS81-independent pathway (2); Cell cycle organisation > mitosis and meiosis > meiotic recombination > meiotic crossover > class II interference-insensitive crossover pathway > Holliday junction resolvase (GEN1) (1); Cell cycle organisation > mitosis and meiosis > meiotic recombination > meiotic crossover > class II interference-insensitive crossover pathway > Holliday junction resolvase (SEND1) (1)
